# Carubv10000715m.g targets

Organism: Capsella rubella
Source: PlantRegMap
Method: promoter motif matches that lie in conserved elements or pass the FunTFBS conservation filter

Targets with a functional binding site (FunTFBS) (13):
Carubv10008546m.g, Carubv10025184m.g, Carubv10012332m.g, Carubv10019483m.g, Carubv10017883m.g, Carubv10004113m.g, Carubv10023664m.g, Carubv10019169m.g, Carubv10013742m.g, Carubv10002699m.g, Carubv10016479m.g, Carubv10022745m.g, Carubv10024199m.g

Targets with a motif in a conserved element (47):
Carubv10017276m.g, Carubv10001963m.g, Carubv10000544m.g, Carubv10014769m.g, Carubv10024921m.g, Carubv10015684m.g, Carubv10027393m.g, Carubv10028363m.g, Carubv10012757m.g, Carubv10010602m.g, Carubv10006475m.g, Carubv10012761m.g, Carubv10024874m.g, Carubv10012420m.g, Carubv10014792m.g, Carubv10012351m.g, Carubv10026035m.g, Carubv10013379m.g, Carubv10018882m.g, Carubv10010458m.g, Carubv10007391m.g, Carubv10000128m.g, Carubv10013181m.g, Carubv10006598m.g, Carubv10005236m.g,
Carubv10012760m.g, Carubv10016002m.g, Carubv10010351m.g, Carubv10026951m.g, Carubv10011223m.g, Carubv10020608m.g, Carubv10027328m.g, Carubv10023640m.g, Carubv10003786m.g, Carubv10024634m.g, Carubv10004602m.g, Carubv10003460m.g, Carubv10002381m.g, Carubv10003686m.g, Carubv10007313m.g, Carubv10005528m.g, Carubv10026910m.g, Carubv10024811m.g, Carubv10004736m.g, Carubv10012759m.g, Carubv10002294m.g, Carubv10021904m.g
